Thymidylate biosynthesis in Porifericola rhodea NBRC 107748

Genome GCF_030506305.1 (Bacteroidota); 4 of 7 orthologous groups present.

- Dcd, dCTP deaminase (COG0717; EC 3.5.4.13): PZB74_RS13715 (WP_302236933.1, 173 aa), PZB74_RS20230 (WP_302239029.1, 171 aa)
- Dut, dUTP pyrophosphatase (dUTPase) (COG0756; EC 3.6.1.23): PZB74_RS02825 (WP_302240605.1, 146 aa)
- ThyA, Thymidylate synthase (COG0207; EC 2.1.1.45): PZB74_RS04860 (WP_302241219.1, 264 aa)
- Tmk, Thymidylate kinase (COG0125; EC 2.7.4.9): PZB74_RS14135 (WP_302237087.1, 206 aa)
Not found in this genome: NrdD (COG1328), Dut2 (COG4508), ThyX (COG1351)
